UMP biosynthesis via de novo pathway in Amycolatopsis methanolica 239

Class: Pyrimidine metabolism. Proteins placed by automatic annotation (unreviewed entries).

Sub-pathway: (S)-dihydroorotate from bicarbonate
Step 1 of 3: carbamoyl-phosphate synthase (glutamine-hydrolyzing) (EC 6.3.5.5); glutaminase (EC 3.5.1.2). Genes: carA (AMETH_4144, A0A076MZ83)
  hydrogencarbonate + L-glutamine + 2 ATP + H2O = carbamoyl phosphate + L-glutamate + 2 ADP + phosphate + 2 H(+) [RHEA:18633]
  L-glutamine + H2O = L-glutamate + NH4(+) [RHEA:15889]
Step 1 of 3: carbamoyl-phosphate synthase (glutamine-hydrolyzing) (EC 6.3.5.5); carbamoyl-phosphate synthase (ammonia) (EC 6.3.4.16). Genes: carB (AMETH_4143, A0A076N048)
  hydrogencarbonate + L-glutamine + 2 ATP + H2O = carbamoyl phosphate + L-glutamate + 2 ADP + phosphate + 2 H(+) [RHEA:18633]
  hydrogencarbonate + NH4(+) + 2 ATP = carbamoyl phosphate + 2 ADP + phosphate + 2 H(+) [RHEA:18029]
Step 2 of 3: aspartate carbamoyltransferase (EC 2.1.3.2). Genes: pyrB (AMETH_4147, A0A076MU14)
  carbamoyl phosphate + L-aspartate = N-carbamoyl-L-aspartate + phosphate + H(+) [RHEA:20013]
Step 3 of 3: dihydroorotase (EC 3.5.2.3). Genes: pyrC (AMETH_4146, A0A076MTH6)
  (S)-dihydroorotate + H2O = N-carbamoyl-L-aspartate + H(+) [RHEA:24296]

Sub-pathway: orotate from (S)-dihydroorotate (quinone route)
Step 1 of 1: dihydroorotate dehydrogenase (quinone) (EC 1.3.5.2). Genes: pyrD (AMETH_2502, A0A076MPM5)
  (S)-dihydroorotate + a quinone = orotate + a quinol [RHEA:30187]

Sub-pathway: UMP from orotate
Step 1 of 2: orotate phosphoribosyltransferase (EC 2.4.2.10). Genes: pyrE (AMETH_6807, A0A076MZQ8)
  orotidine 5'-phosphate + diphosphate = orotate + 5-phospho-alpha-D-ribose 1-diphosphate [RHEA:10380]
Step 2 of 2: orotidine-5'-phosphate decarboxylase (EC 4.1.1.23). Genes: pyrF (AMETH_4142, A0A076MU09)
  orotidine 5'-phosphate + H(+) = UMP + CO2 [RHEA:11596]
